glucosinolate biosynthesis from tryptophan

Organism: Zea mays Tzi8
Source: MaizeGDB_E2P2_Tzi8 E2P2 pathway table (computationally predicted pathway/genome database)

Reaction steps:
1. L-tryptophan + dioxygen + NADPH => N-hydroxy-L-tryptophan + NADP+ + H2O (RXN-12061)
   no enzyme is linked to this step in the database
2. N-hydroxy-L-tryptophan + dioxygen + NADPH + H+ => N,N-dihydroxy-L-tryptophan + NADP+ + H2O (RXN-12062)
   no enzyme is linked to this step in the database
3. H+ + N,N-dihydroxy-L-tryptophan => (E)-indol-3-ylacetaldoxime + CO2 + H2O (RXN-12063; spontaneous)
4. (E)-indol-3-ylacetaldoxime + a reduced [NADPH-hemoprotein reductase] + dioxygen => 1-aci-nitro-2-(1H-indol-3-yl)ethane + an oxidized [NADPH-hemoprotein reductase] + H2O (RXN-11413)
   no enzyme is linked to this step in the database
5. 1-aci-nitro-2-(1H-indol-3-yl)ethane + glutathione => (E)-1-(glutathione-S-yl)-2-(1H-indol-3-yl)-acetohydroximate + H2O (RXN-11421; spontaneous)
6. (E)-1-(glutathione-S-yl)-2-(1H-indol-3-yl)-acetohydroximate + H2O => (E)-1-(glycylcystein-S-yl)-2-(1H-indol-3-yl)-acetohydroximate + L-glutamate (EC 3.4.19; RXN-11429)
   enzyme: enzyme, encoded by Zm00042ab054760, Zm00042ab102130, Zm00042ab215570, Zm00042ab226650, Zm00042ab243880
7. (E)-1-(glycylcystein-S-yl)-2-(1H-indol-3-yl)-acetohydroximate + H2O => H+ + (E)-2-(1H-indol-3-yl)-1-thioacetohydroximate + L-seryl-glycine (EC 4.4.1; RXN-11437)
   no enzyme is linked to this step in the database
8. UDP-α-D-glucose + (E)-2-(1H-indol-3-yl)-1-thioacetohydroximate => indolylmethyl-desulfoglucosinolate + UDP (EC 2.4.1.195; RXN-1442)
   no enzyme is linked to this step in the database
9. indolylmethyl-desulfoglucosinolate + 3'-phosphoadenylyl-sulfate => adenosine 3',5'-bisphosphate + H+ + glucobrassicin (EC 2.8.2.24; RXN-1443)
   enzyme: aromatic desulfoglucosinolate sulfotransferase, encoded by Zm00042ab054490
10. glucobrassicin + dioxygen + NADPH + H+ => 4-hydroxyglucobrassicin + NADP+ + H2O (EC 1.14.13; RXN-2162)
   no enzyme is linked to this step in the database
11. S-adenosyl-L-methionine + 4-hydroxyglucobrassicin => 4-methyoxyglucobrassicin + S-adenosyl-L-homocysteine + H+ (EC 2.1.1; RXN-2163)
   no enzyme is linked to this step in the database
12. glucobrassicin + dioxygen + NADPH + H+ => 1-hydroxy-glucobrassicin + NADP+ + H2O (EC 1.14.13; RXN-18166)
   no enzyme is linked to this step in the database
   follows step 9
13. S-adenosyl-L-methionine + 1-hydroxy-glucobrassicin => neoglucobrassicin + S-adenosyl-L-homocysteine + H+ (EC 2.1.1; RXN-2161)
   no enzyme is linked to this step in the database

Genes (6): Zm00042ab054760, Zm00042ab102130, Zm00042ab215570, Zm00042ab226650, Zm00042ab243880, Zm00042ab054490

Identifier: PWY-601
Synonyms: indolylmethyl glucosinolate biosynthesis
Pathway class: Glucosinolate Biosynthesis
Evidence in the reference record: experimental
References: PMID 12049923, 12464638, 10681464, 10922360, 12970475, 19483696, 20303821

Summary (from the reference record of this pathway):
Glucosinolates are secondary metabolites in the order of Capparales that includes families such as Brassicaceae. Glucosinolates are stored in the vacuole and come into contact with the enzyme myrosinase upon breakage of the cell. Myrosinase de-glucosylates the glucosinolates which causes them to re-arrange into nitriles, isothiocyanates and thiocyanates. The precise product that is formed depends on the glucosinolate and whether an epithiospecifier protein is present. The breakdown products give the typical sharp taste and odor to many of the members of brassicaceae that are used as spices such as raddish and mustard. Arabidopsis has been shown to accumulate at least 23 different glucosinolates; they accumulate in both seeds and leaves. Glucosinolates are grouped into aliphatic, aromatic, and indolic glucosinolates, depending on whether they are derived from methionine, phenylalanine and tyrosine, or tryptophan. For an excellent review, see [PMID 12049923]. Indolylmethyl glucosinolates are found mainly in leaves. The conversion of aldoxime to thiohydroximate in glucosinolate biosynthesis involves the incorporation of reduced sulfur. Cysteine was previously suggested to be the sulfur-donor. Recent evidence indicates, however, glutathione is more likely to be the sulfur-donating molecule [PMID 19483696].
